Regulon: Vang03g08430 targets
Species: Vigna angularis
Database: PlantRegMap
Method: promoter motif matches that lie in conserved elements or pass the FunTFBS conservation filter

Targets with a functional binding site (FunTFBS) (15):
Vang0148s00110, Vang11g04810, Vang0002ss01800, Vang06g18460, Vang07g01060, Vang04g16150, Vang02g10400, Vang06g24980, Vang06g11220, Vang0010ss01510, Vang0874s00030, Vang0058ss00800, Vang02g04350, Vang06g24930, Vang0021ss02100

Targets with a motif in a conserved element (40):
Vang0010ss00340, Vang03g02860, Vang02g01380, Vang11g04110, Vang0002ss01220, Vang0349s00130, Vang11g01000, Vang10g01450, Vang0010ss03180, Vang0021ss02820, Vang0033ss01670, Vang03g06980, Vang04g17100, Vang03g04950, Vang03g06550, Vang06g01120, Vang0021ss01060, Vang11g13500, Vang09g01970, Vang0032ss00880, Vang0069ss01200, Vang0268s00390, Vang03g10380, Vang06g08110, Vang06g19910,
Vang0022ss03240, Vang03g01000, Vang08g04380, Vang0775s00030, Vang04g05890, Vang0733s00060, Vang05g07480, Vang03g12430, Vang04g01790, Vang06g14470, Vang10g06160, Vang05g08960, Vang10g00380, Vang0477s00030, Vang03g04540
